Gut microbiome atlas model msp_0435: Arginine and proline metabolism
Organism: unclassified Oscillibacter (metagenomic species pangenome msp_0435)
21 reactions.
The model file names no subsystems; reactions are grouped by the subsystem or pathway that their identifiers have in BiGG, VMH, KEGG or MetaCyc, so a group may be only a fragment of its pathway.

1. L-Arginine iminohydrolase, EC 3.5.3.6
   H2O + L-Arginine → NH3 + Citrulline  (cytosol)

2. L-Arginine carboxy-lyase, EC 4.1.1.19
   L-Arginine + H+ → CO2 + Agmatine  (cytosol)

3. Agmatine iminohydrolase, EC 3.5.3.12
   H2O + Agmatine → NH3 + N-Carbamoylputrescine  (cytosol)

4. N-Carbamoylputrescine amidohydrolase, EC 3.5.1.53
   H2O + 2 H+ + N-Carbamoylputrescine → CO2 + NH3 + Putrescine  (cytosol)

5. Acetyl-CoA:alkane-alpha,omega-diamine N-acetyltransferase, EC 2.3.1.57
   Acetyl-CoA + Putrescine → CoA + H+ + N-Acetylputrescine  (cytosol)

6. putrescine:2-oxoglutarate aminotransferase, EC 2.6.1.29, 2.6.1.82
   2-Oxoglutarate + Putrescine ⇌ L-Glutamate + 4-Aminobutanal  (cytosol)

7. ATP:L-glutamate 5-phosphotransferase, EC 2.7.2.11
   ATP + L-Glutamate + H+ ⇌ ADP + L-Glutamyl 5-phosphate  (cytosol)

8. Acetyl-CoA:L-glutamate N-acetyltransferase, EC 2.3.1.1
   Acetyl-CoA + L-Glutamate → CoA + H+ + N-Acetyl-L-glutamate  (cytosol)

9. N2-Acetyl-L-ornithine:L-glutamate N-acetyltransferase, EC 2.3.1.35
   L-Glutamate + N-Acetylornithine ⇌ Ornithine + N-Acetyl-L-glutamate  (cytosol)

10. Carbamoyl-phosphate:L-ornithine carbamoyltransferase, EC 2.1.3.3
   Ornithine + Carbamoylphosphate → Phosphate + 2 H+ + Citrulline  (cytosol)

11. ATP:N-acetyl-L-glutamate 5-phosphotransferase, EC 2.7.2.8
   ATP + H+ + N-Acetyl-L-glutamate ⇌ ADP + n-acetylglutamyl-phosphate  (cytosol)

12. N-Acetyl-L-glutamate-5-semialdehyde:NADP+ 5-oxidoreductase, EC 1.2.1.38
   NADP + Phosphate + 2-Acetamido-5-oxopentanoate ⇌ NADPH + n-acetylglutamyl-phosphate  (cytosol)

13. N2-Acetyl-L-ornithine:2-oxoglutarate aminotransferase, EC 2.6.1.11
   2-Oxoglutarate + N-Acetylornithine ⇌ L-Glutamate + 2-Acetamido-5-oxopentanoate  (cytosol)

14. 4-aminobutanal:NAD+ 1-oxidoreductase, EC 1.2.1.19, 1.2.1.3
   H2O + NAD + 4-Aminobutanal → NADH + 2 H+ + GABA  (cytosol)

15. L-Proline:NAD+ 5-oxidoreductase, EC 1.5.1.2
   NAD + L-Proline ⇌ NADH + H+ + 1-Pyrroline-5-carboxylate  (cytosol)

16. L-Proline:NADP+ 5-oxidoreductase, EC 1.5.1.2
   NADP + L-Proline ⇌ NADPH + H+ + 1-Pyrroline-5-carboxylate  (cytosol)

17. D-Proline:oxygen oxidoreductase (deaminating), EC 1.4.3.3
   O2 + D-Proline → H2O2 + 1-Pyrroline-2-carboxylate  (cytosol)

18. 4-Guanidinobutanamide amidohydrolase, EC 3.5.1.4
   H2O + 4-Guanidinobutanamide → NH3 + 4-Guanidinobutanoate  (cytosol)

19. trans-4-Hydroxy-L-proline:NAD+ 5-oxidoreductase, EC 1.5.1.2, 1.5.1.12
   NAD + trans-4-Hydroxy-L-proline ⇌ NADH + H+ + 3-Hydroxy-L-1-pyrroline-5-carboxylate  (cytosol)

20. trans-4-Hydroxy-L-proline:NADP+ 5-oxidoreductase, EC 1.5.1.2, 1.5.1.12
   NADP + trans-4-Hydroxy-L-proline ⇌ NADPH + H+ + 3-Hydroxy-L-1-pyrroline-5-carboxylate  (cytosol)

21. cis-4-Hydroxy-D-proline:oxygen oxidoreductase (deaminating), EC 1.4.3.3
   O2 + cis-4-Hydroxy-D-proline → H2O2 + 1-Pyrroline-4-hydroxy-2-carboxylate  (cytosol)